A KEGG organism pathway
Organism: Bifidobacterium adolescentis ATCC 15703 (Prokaryotes > Bacteria > Actinomycetota > Bifidobacterium)
Derived from the reference map by orthology, which does not show that the pathway is active here.

Reactions:
Succinate <=> Fumarate. Quinone + Succinate <=> Hydroquinone + Fumarate (R02164, EC 1.3.5.1). Catalysed by succinate dehydrogenase flavoprotein subunit: sdhA (BAD_0593); succinate dehydrogenase iron-sulfur subunit: BAD_0592.
Pyruvate => Acetyl-CoA. Acetyl-CoA + Formate <=> CoA + Pyruvate (R00212, EC 2.3.1.54). Catalysed by formate C-acetyltransferase: pfl (BAD_0992).
Pyruvate => (S)-2-Acetolactate. (S)-2-Acetolactate + CO2 <=> 2 Pyruvate (R00226, EC 2.2.1.6). Catalysed by acetolactate synthase I/II/III large subunit: ilvB1 (BAD_0221); acetolactate synthase I/III small subunit: ilvN (BAD_0220).
Butanal => Butanoyl-CoA. Butanal + CoA + NAD+ <=> Butanoyl-CoA + NADH + H+ (R01172, EC 1.2.1.10). Catalysed by acetaldehyde dehydrogenase / alcohol dehydrogenase: BAD_0319.

The pathway described above: Butanoate metabolism - Bifidobacterium adolescentis ATCC 15703
KEGG pathway bad00650
Class: Metabolism > Carbohydrate metabolism
